Pathway: Two-component system - Pseudomonas azotoformans
KEGG pathway pazo02020
Organism: Pseudomonas azotoformans (Prokaryotes > Bacteria > other Gammaproteobacteria > Pseudomonas)
Genes are placed on KEGG's reference pathway by orthology. The organism may not use every step.
Class: Environmental Information Processing > Signal transduction

Interactions and regulation (reference wiring, genes placed by orthology):
* Orthophosphate is linked to AYR47_06355 [phoR] (relation type not given).
* AYR47_06355 [phoR] activates AYR47_06350 [phoB] by phosphorylation.
* Magnesium cation is linked to AYR47_30395 [phoQ] (relation type not given).
* AYR47_30395 [phoQ] activates AYR47_30400 [phoP] by phosphorylation.
* AYR47_30400 [phoP] induces expression of AYR47_29900 [pagO] and AYR47_08560 [phoN].
* Polymyxin B is linked to AYR47_30395 [phoQ] (relation type not given).
* Potassium cation is linked to AYR47_08370 [envZ] (relation type not given).
* AYR47_08370 [envZ] activates AYR47_08365 [ompR] by phosphorylation.
* AYR47_30415 [rstB] activates AYR47_00820 [rstA]/AYR47_30420 [rstA] by phosphorylation.
* AYR47_04350 [creC] activates AYR47_04355 [creB] by phosphorylation.
* AYR47_31255 [cpxR] induces expression of AYR47_14550 [degP].
* D-Glucose is linked to AYR47_26955 [rcsC]/AYR47_26965 [rcsC] (relation type not given).
* AYR47_27380 [csrA]/AYR47_28340 [csrA]/AYR47_30530 [csrA] induces expression of AYR47_25410 [barA].
* AYR47_25410 [barA] activates AYR47_17390 [uvrY]/AYR47_18070 [uvrY] by phosphorylation.
* Copper is linked to AYR47_00010 [cusS] group (AYR47_00010 [cusS], AYR47_06830 [cusS], AYR47_10710 [cusS], AYR47_12060 [cusS], AYR47_15130 [cusS], AYR47_27410 [cusS]) (relation type not given).
* AYR47_00010 [cusS] group activates AYR47_00015 [cusR] group (AYR47_00015 [cusR], AYR47_06835 [cusR], AYR47_08115 [cusR], AYR47_10715 [cusR], AYR47_12065 [cusR], AYR47_15135 [cusR], AYR47_27405 [cusR]) by phosphorylation.
* AYR47_00015 [cusR] group induces expression of AYR47_06820 [cusC]/AYR47_19685 [cusC], AYR47_06815 [cusB]/AYR47_19690 [cusB] and AYR47_06810 [cusA]/AYR47_19695 [cusA]/AYR47_31610 [cusA].
* AYR47_15865 [evgS]/AYR47_27690 [evgS] activates AYR47_13070 [evgA] group (AYR47_13070 [evgA], AYR47_15870 [evgA], AYR47_17895 [evgA], AYR47_27695 [evgA], AYR47_27745 [evgA]) by phosphorylation.
* L-Noradrenaline/L-Adrenaline activates AYR47_01400 [qseC]/AYR47_28590 [qseC].
* AYR47_01400 [qseC]/AYR47_28590 [qseC] activates AYR47_01405 [qseB]/AYR47_28595 [qseB] by phosphorylation.
* AYR47_01405 [qseB]/AYR47_28595 [qseB] induces expression of AYR47_28940 [fliC], fliA and motC/AYR47_09735 [motA].
* Potassium cation activates AYR47_15570 [kdpD].
* AYR47_15570 [kdpD] activates AYR47_15575 [kdpE] by phosphorylation.
* AYR47_15575 [kdpE] induces expression of AYR47_15555 [kdpA], AYR47_15565 [kdpC] and AYR47_15550 [kdpF].
* AYR47_14505 [tctE] activates AYR47_14500 [tctD] by phosphorylation.
* AYR47_14500 [tctD] induces expression of AYR47_14480 [tctA], AYR47_14485 [tctB] and AYR47_14490 [tctC].
* L-Noradrenaline/L-Adrenaline is linked to AYR47_01400 [qseC]/AYR47_28590 [qseC] (relation type not given).
* Colistin (INN)/Polymyxin B (INN) is linked to AYR47_23880 [parS] (relation type not given).
* AYR47_23880 [parS] activates AYR47_23885 [parR] by phosphorylation.
* AYR47_23885 [parR] represses expression of AYR47_00545 [oprD]/AYR47_22315 [oprD].
* Fe-enterobactin is linked to AYR47_25400 [pfeS] (relation type not given).
* AYR47_25400 [pfeS] activates AYR47_25405 [pfeR] by phosphorylation.
* AYR47_05850 [algR] induces expression of AYR47_12230 [algD].

Genes:
* AYR47_06355: PAS domain-containing sensor histidine kinase [K07636; EC 2.7.13.3]
* AYR47_06350: two-component system response regulator [K07657]
* AYR47_11355: alkaline phosphatase [K01113; EC 3.1.3.1]
* [EC:3.1.3.1]
* AYR47_16550: alkaline phosphatase [K01113; EC 3.1.3.1]
* AYR47_06395: phosphate-binding protein [K02040]
* AYR47_23080: phosphate ABC transporter substrate-binding protein [K02040]
* AYR47_26250: hypothetical protein [K02040]
* AYR47_30395: histidine kinase [K07637; EC 2.7.13.3]
* AYR47_30400: two-component system response regulator [K07660]
* AYR47_29900: multidrug transporter [K07790]
* AYR47_08560: acid phosphatase [K09474; EC 3.1.3.2]
* AYR47_08370: ATPase [K07638; EC 2.7.13.3]
* AYR47_08365: two-component system response regulator [K07659]
* AYR47_31255: two-component system response regulator [K07662]
* AYR47_30415: histidine kinase [K07639; EC 2.7.13.3]
* AYR47_00820: two-component system response regulator [K07661]
* AYR47_30420: two-component system response regulator [K07661]
* AYR47_14550: serine peptidase [K04771; EC 3.4.21.107]
* AYR47_04350: two-component system sensor histidine kinase CreC [K07641; EC 2.7.13.3]
* AYR47_04355: two-component system response regulator [K07663]
* AYR47_21090: efflux transporter periplasmic adaptor subunit [K07799]
* AYR47_21095: multidrug transporter subunit MdtB [K07788]
* AYR47_21100: acriflavine resistance protein
* AYR47_00010: ATPase [K07644; EC 2.7.13.3]
* AYR47_06830: ATPase [K07644; EC 2.7.13.3]
* AYR47_10710: histidine kinase [K07644; EC 2.7.13.3]
* AYR47_12060: histidine kinase [K07644; EC 2.7.13.3]
* AYR47_15130: ATPase [K07644; EC 2.7.13.3]
* AYR47_27410: histidine kinase [K07644; EC 2.7.13.3]
* AYR47_00015: two-component system response regulator [K07665]
* AYR47_06835: two-component system response regulator [K07665]
* AYR47_08115: transcriptional regulator [K07665]
* AYR47_10715: two-component system response regulator [K07665]
* AYR47_12065: two-component system response regulator [K07665]
* AYR47_15135: two-component system response regulator [K07665]
* AYR47_27405: two-component system response regulator [K07665]
* AYR47_06820: hypothetical protein [K07796]
* AYR47_19685: hypothetical protein [K07796]
* AYR47_06815: efflux transporter periplasmic adaptor subunit [K07798]
* AYR47_19690: efflux transporter periplasmic adaptor subunit [K07798]
* AYR47_06810: cation transporter [K07787]
* AYR47_19695: cation transporter [K07787]
* AYR47_31610: cation transporter [K07787]
* AYR47_01400: histidine kinase [K07645; EC 2.7.13.3]
* AYR47_28590: histidine kinase [K07645; EC 2.7.13.3]
* AYR47_01405: XRE family transcriptional regulator [K07666]
* AYR47_28595: two-component system response regulator [K07666]
* AYR47_28940: branched-chain alpha-keto acid dehydrogenase subunit E2 [K02406]
* fliA (AYR47_28780): RNA polymerase sigma factor FliA [K02405]
* AYR47_09735: flagellar motor stator protein MotA [K02556]
* motC (AYR47_28755): flagellar motor protein [K02556]
* AYR47_15570: histidine kinase [K07646; EC 2.7.13.3]
* AYR47_15575: two-component system response regulator [K07667]
* AYR47_15555: ATPase [K01546]
* AYR47_15560: potassium-transporting ATPase subunit
* AYR47_15565: ATPase [K01548]
* AYR47_15550: K+-transporting ATPase subunit F [K01545]
* AYR47_14505: histidine kinase [K07649; EC 2.7.13.3]
* AYR47_14500: two-component system response regulator [K07774]
* AYR47_14480: tripartite tricarboxylate transporter TctA [K07793]
* AYR47_14485: hypothetical protein [K07794]
* AYR47_14490: tricarboxylic transporter [K07795]
* AYR47_07400: cytochrome
* AYR47_07075: chromosomal replication initiation protein DnaA [K02313]
* AYR47_00890: hypothetical protein [K14205; EC 2.3.2.3]
* AYR47_23880: ATPase [K18072; EC 2.7.13.3]
* AYR47_23885: two-component system response regulator [K18073]
* AYR47_00545: porin [K18093; EC 3.4.21.-]
* AYR47_22315: porin [K18093; EC 3.4.21.-]
* AYR47_25400: histidine kinase [K19609; EC 2.7.13.3]
* AYR47_25405: two-component system response regulator [K19610]
* AYR47_05850: two-component system response regulator [K08083]
* AYR47_12230: GDP-mannose dehydrogenase [K00066; EC 1.1.1.132]
* AYR47_26955: hybrid sensor histidine kinase/response regulator [K07677; EC 2.7.13.3]
* AYR47_26965: hybrid sensor histidine kinase/response regulator [K07677; EC 2.7.13.3]
* AYR47_09140: LuxR family transcriptional regulator [K07687]
* AYR47_12375: two-component system response regulator [K07687]
* AYR47_25410: hybrid sensor histidine kinase/response regulator [K07678; EC 2.7.13.3]
* AYR47_17390: LuxR family transcriptional regulator [K07689]
* AYR47_18070: two-component system response regulator [K07689]
* AYR47_27380: carbon storage regulator [K03563]
* AYR47_28340: carbon storage regulator [K03563]
* AYR47_30530: carbon storage regulator [K03563]
* AYR47_15865: hybrid sensor histidine kinase/response regulator [K07679; EC 2.7.13.3]
* AYR47_27690: hybrid sensor histidine kinase/response regulator [K07679; EC 2.7.13.3]
* AYR47_13070: LuxR family transcriptional regulator [K07690]
* AYR47_15870: LuxR family transcriptional regulator [K07690]
* AYR47_17895: LuxR family transcriptional regulator [K07690]
* AYR47_27695: LuxR family transcriptional regulator [K07690]
* AYR47_27745: LuxR family transcriptional regulator [K07690]
* ampC (AYR47_23790): class [K01467; EC 3.5.2.6]
